Organism: Xiphophorus couchianus. Proteins placed by automatic annotation (unreviewed entries).

Sub-pathway: L-glutamate 5-semialdehyde from L-glutamate
Step 2 of 2: glutamate-5-semialdehyde dehydrogenase (EC 1.2.1.41); glutamate 5-kinase (EC 2.7.2.11). Genes: ENSXCOG00000006278.1 (A0A3B5L7A6), ENSXCOG00000006767.1 (A0A3B5LDG0)
  L-glutamate 5-semialdehyde + phosphate + NADP(+) = L-glutamyl 5-phosphate + NADPH + H(+) [RHEA:19541]
  L-glutamate + ATP = L-glutamyl 5-phosphate + ADP [RHEA:14877]

Sub-pathway: L-glutamate 5-semialdehyde from L-ornithine
Step 1 of 1: ornithine aminotransferase (EC 2.6.1.13). Genes: ENSXCOG00000005587.1 (A0A3B5L8T1)
  a 2-oxocarboxylate + L-ornithine = L-glutamate 5-semialdehyde + an L-alpha-amino acid [RHEA:13877]
  L-ornithine + 2-oxoglutarate = L-glutamate 5-semialdehyde + L-glutamate [RHEA:25160]

Sub-pathway: L-proline from L-glutamate 5-semialdehyde
Step 1 of 1: pyrroline-5-carboxylate reductase (EC 1.5.1.2). Genes: ENSXCOG00000003719.1 (A0A3B5L2Y5), ENSXCOG00000010499.1 (A0A3B5LS18), ENSXCOG00000014407.1 (A0A3B5M6R7)
  L-proline + NADP(+) = (S)-1-pyrroline-5-carboxylate + NADPH + 2 H(+) [RHEA:14109]
  L-proline + NAD(+) = (S)-1-pyrroline-5-carboxylate + NADH + 2 H(+) [RHEA:14105]

Pathway: L-proline biosynthesis (amino-acid biosynthesis) in Xiphophorus couchianus.
